Organism: Nicotiana tomentosiformis
Source: PlantRegMap

Genes with the motif in their promoter (729):
LOC104110927, LOC104086278, LOC104106528, LOC104099414, LOC104116475, LOC104100808, LOC104094447, LOC104121261, LOC104094983, LOC104119787, LOC104101508, LOC104093461, LOC104118961, LOC104102867, LOC104120951, LOC104098901, LOC104086166, LOC104095529, LOC104111901, LOC104084516, LOC104112754, LOC104097550, LOC104100368, LOC104103498, LOC104103975,
LOC104086389, LOC104085162, LOC104090761, LOC104089305, LOC104104395, LOC104094417, LOC104113694, LOC104100417, LOC104117575, LOC104093222, LOC104115020, LOC104121424, LOC104115534, LOC104118443, LOC104091638, LOC104101813, LOC104085188, LOC104101502, LOC104110996, LOC104101439, LOC104094536, LOC104100910, LOC104101842, LOC104092959, LOC104113383,
LOC104106378, LOC104117979, LOC104112955, LOC104105964, LOC104099527, LOC104086299, LOC104108016, LOC104119760, LOC104103981, LOC104100807, LOC104106853, LOC104120115, LOC104111531, LOC104089738, LOC104119048, LOC104117463, LOC104113894, LOC104085805, LOC104099922, LOC104107861, TRNAE-CUC, LOC104103707, LOC104113642, LOC104092949, LOC104108819,
LOC104096793, LOC104117149, LOC104114126, LOC104090281, LOC104121151, LOC104116838, rps2, LOC104119258, LOC104105807, TRNAI-AAU, LOC104086011, LOC104099044, LOC104113096, LOC104091793, LOC104104410, LOC104120679, LOC104095233, LOC104112866, LOC104096063, LOC104094491, LOC104095437, LOC104098576, LOC104093155, LOC104104817, LOC104087470,
LOC104085521, LOC104106465, LOC104103573, LOC104100996, LOC104092654, LOC104114496, LOC104094883, LOC104112937, LOC104089987, LOC104109088, LOC104085433, LOC104115545, LOC104092821, LOC104105950, LOC104109237, LOC104096663, LOC104089451, LOC104100939, LOC104096150, LOC104104184, LOC104098482, LOC104116465, LOC104088297, LOC104112386, LOC104109906,
LOC104119410, LOC104098459, LOC104089395, LOC104110354, LOC104110030, LOC104103491, LOC104094888, LOC104090157, LOC104114256, LOC104092346, LOC104100008, LOC104109367, LOC104091362, LOC104093041, LOC104117991, LOC104099312, LOC104098983, LOC104106181, LOC104112779, LOC104086349, LOC104097007, LOC104088863, LOC104094784, LOC104091931, LOC104116822,
LOC104088569, LOC104090437, LOC104084458, LOC104085524, LOC104086365, LOC104104010, LOC104092473, LOC104089258, LOC104086711, LOC104116952, LOC104115897, LOC104098349, LOC104096094, LOC104107621, LOC104088694, LOC104104576, LOC104086492, LOC104088276, LOC104112069, LOC104116018, LOC104092472, LOC104098575, LOC104089528, LOC104116464, LOC104088075,
LOC104092394, LOC104096754, LOC104108520, LOC104119247, LOC104113369, LOC104098808, LOC104114240, LOC104085813, LOC104101147, LOC104091936, LOC104111096, LOC104091087, LOC104087485, LOC104099300, LOC104089078, LOC104107143, LOC104109173, LOC104120601, LOC104110078, LOC104120498, LOC104090128, LOC104114275, TRNAK-UUU, LOC104101092, LOC104113863,
LOC104090155, LOC104097829, LOC104109928, LOC104101552, LOC104107366, LOC104093589, LOC104098744, LOC104104167, LOC104089926, LOC104104424, LOC104090530, LOC104093695, LOC104108784, LOC104091842, LOC104098513, LOC104086121, LOC104107941, LOC104087420, TRNAG-UCC, LOC104120545, LOC104087794, LOC104095088, LOC104090723, LOC104107865, LOC104113590,
LOC104110746, LOC104113424, LOC104112005, LOC104095374, LOC104119143, LOC104098480, LOC104120502, LOC104118244, LOC104099873, LOC104119473, LOC104097270, LOC104087222, LOC104087933, LOC104092320, LOC104101440, LOC104120943, LOC104091860, LOC104098794, LOC104087266, LOC104088610, LOC104104566, LOC104101841, LOC104086568, LOC104088477, LOC104116414,
LOC104114296, LOC104099087, LOC104090630, LOC104110458, LOC104096001, NitoCp017, LOC104096498, LOC104110109, LOC104110065, LOC104092656, LOC104111210, LOC104088765, LOC104104337, LOC104093149, LOC104104996, LOC104084966, LOC104105198, LOC104088901, LOC104096725, LOC104108060, TRNAF-GAA, LOC104095434, LOC104102105, LOC104106606, LOC104089600,
LOC104098720, LOC104113952, LOC104086146, LOC104094858, LOC104104472, LOC104086778, LOC104096287, LOC104119289, LOC104095880, LOC104106249, LOC104112079, LOC104115612, LOC104086871, LOC104105492, LOC104102004, TRNAD-GUC, LOC104108990, LOC104120367, LOC104086082, LOC104103095, LOC104088344, LOC104098343, LOC104086994, LOC104101630, LOC104104888,
LOC104105715, LOC104121525, LOC104102411, LOC104104976, LOC104114535, LOC104088306, LOC104110580, LOC104113975, LOC104088622, LOC104106976, LOC104084854, LOC104115409, LOC104120327, LOC104091337, LOC104109502, LOC104107987, LOC104108251, LOC104105057, LOC104089397, LOC104117849, LOC104111045, LOC104110967, LOC104108321, LOC104090509, LOC104085645,
LOC104091695, LOC104107213, LOC104119612, LOC104104507, LOC104104171, LOC104096368, LOC104101130, LOC104110761, LOC104091219, LOC104111525, LOC104121647, LOC104113497, LOC104115154, LOC104088898, LOC104091011, LOC104096914, LOC104098799, LOC104087804, LOC104105103, LOC104114300, LOC104084980, LOC104086484, LOC104113830, LOC104099522, LOC104118519,
LOC104106258, LOC104089442, LOC104108493, LOC104100852, LOC104094051, LOC104120295, LOC104113124, LOC104108377, LOC104112981, LOC104101757, LOC104090684, LOC104087787, LOC104085178, LOC104113339, LOC104120432, LOC104097894, LOC104100078, LOC104084577, LOC104121022, LOC104108326, LOC104109895, LOC104120029, LOC104117418, LOC104121453, LOC104101986,
LOC104096435, LOC104105527, LOC104094434, LOC104090523, LOC104101838, LOC104098569, LOC104102755, LOC104092299, LOC104112848, LOC104098813, LOC104101030, LOC104107717, LOC104121191, LOC104108640, LOC104099290, LOC104084893, LOC104121444, LOC104096777, LOC104090853, LOC104085341, LOC104114441, LOC104095612, LOC104092087, LOC104090305, LOC104115420,
LOC104098364, LOC104090130, LOC104109116, LOC104120925, LOC104111656, LOC104098770, LOC104089242, LOC104085167, LOC104087050, LOC104090488, LOC104113757, LOC104104594, LOC104085773, LOC104114087, LOC104096377, LOC104100602, LOC104113633, LOC104102619, LOC104088570, LOC104111500, LOC104110337, LOC104084543, LOC104105044, LOC104102675, LOC104121313,
LOC104116526, LOC104091644, LOC104111974, LOC104118994, LOC104104300, LOC104094243, LOC104119599, LOC104090649, LOC104091908, LOC104109456, LOC104091713, LOC104118298, LOC104103812, LOC104096843, LOC104119968, LOC104092354, LOC104091061, LOC104095843, LOC104089701, LOC104104881, LOC104114734, LOC104111741, LOC104121635, LOC104093922, LOC104109579,
LOC104088827, LOC104120265, LOC104117920, LOC104096596, LOC104084673, LOC104108421, LOC104110358, LOC104115827, LOC104109072, LOC104115609, LOC104117478, LOC104088807, LOC104112171, LOC104119269, LOC104108001, LOC104119586, LOC104095460, LOC104092937, LOC104114586, LOC104100905, LOC104089734, LOC104120182, LOC104116530, LOC104114347, LOC104096533,
LOC104105268, LOC104117007, LOC104117760, LOC104110517, LOC104106911, LOC104120755, LOC104086925, LOC104115460, LOC104085145, LOC104101912, LOC104104058, LOC104098733, LOC104097225, LOC104093360, LOC104086048, LOC104106355, LOC104086463, LOC104099444, LOC104117837, LOC104089244, LOC104085291, LOC104121325, LOC104086781, LOC104096753, LOC104088261,
LOC104113581, LOC104088273, LOC104090200, LOC104103792, TRNAM-CAU, LOC104087557, LOC104117667, LOC104085843, LOC104092904, LOC104118305, LOC104090303, LOC104098565, LOC104103221, LOC104103777, LOC104109824, LOC104117688, LOC104099920, LOC104094194, LOC104084774, LOC104116665, LOC104109055, LOC104102613, LOC104090324, LOC104094705, LOC104086402,
LOC104088230, LOC104097672, LOC104116727, LOC104098378, LOC104107340, LOC104118564, LOC104096356, LOC104115738, LOC104103917, LOC104108745, ndhJ, LOC104117637, LOC104093120, LOC104096792, LOC104086661, LOC104098734, LOC104098194, LOC104103833, LOC104085380, LOC104091509, LOC104097320, LOC104096569, LOC104102339, LOC104098984, LOC104089501,
LOC104110533, LOC104110465, LOC104087771, LOC104113476, LOC104113134, LOC104098072, LOC104116656, LOC104090258, LOC104113776, LOC104116154, LOC104090017, LOC104085211, LOC104109962, LOC104096576, LOC104121220, LOC104101817, LOC104102474, LOC104106473, LOC104093886, LOC104088861, LOC104106952, LOC104118800, LOC104091963, LOC104092502, LOC104091340,
LOC104113161, LOC104085215, LOC104099306, LOC104118205, LOC104100874, LOC104092109, LOC104097552, LOC104085030, LOC104116308, LOC104110383, LOC104118838, LOC104113297, LOC104088659, LOC104110800, LOC104110502, LOC104104304, LOC104100187, LOC104096044, LOC104093392, LOC104103916, LOC104111960, LOC104101144, LOC104105757, LOC104099282, LOC104096668,
LOC104099814, LOC104103909, LOC104099013, TRNAT-AGU, LOC104106490, LOC104099496, LOC104103627, LOC104092212, LOC104117663, LOC104100756, LOC104117817, TRNAW-CCA, LOC104112409, LOC104096271, LOC104094248, LOC104118727, LOC104103743, LOC104116990, LOC104113372, LOC104104356, LOC104119274, LOC104091284, LOC104098477, LOC104092295, LOC104090893,
TRNAH-GUG, LOC104108897, LOC104103830, LOC104088470, LOC104114439, LOC104086876, LOC104087132, LOC104107502, LOC104107882, LOC104112546, LOC104098825, LOC104096520, LOC104092769, LOC104110897, LOC104106752, LOC104111823, LOC104104095, LOC104121389, LOC104086710, LOC104109587, LOC104111612, LOC104109142, LOC104097050, LOC104100515, LOC104121456,
LOC104110788, LOC104087877, LOC104085553, LOC104101353, LOC104103453, LOC104107045, LOC104115074, LOC104098616, LOC104116394, LOC104087880, LOC104102418, LOC104093329, LOC104098230, LOC104105320, LOC104120002, LOC104088235, LOC104087540, LOC104085348, LOC104085430, LOC104100232, LOC104120186, LOC104106639, LOC104106742, LOC104114222, LOC104094911,
LOC104120656, LOC104086026, LOC104119727, LOC104120078, LOC104114988, LOC104114150, LOC104108164, LOC104088169, LOC104116291, LOC104095472, LOC104086065, LOC104120306, LOC104099804, LOC104117518, LOC104121344, LOC104085335, LOC104110611, LOC104115107, TRNAY-GUA, LOC104086051, LOC104090461, LOC104111699, LOC104090016, LOC104111966, LOC104114318,
LOC104117846, LOC104100093, LOC104086015, LOC104116923, LOC104110678, LOC104112731, LOC104089992, LOC104088800, LOC104100991, LOC104108994, LOC104101954, LOC104107825, LOC104121418, LOC104088734, LOC104086839, LOC104109021, LOC104116846, LOC104109935, LOC104112076, LOC104118471, LOC104115757, LOC104114992, LOC104119013, LOC104098202, LOC104095024,
LOC104088721, LOC104106909, LOC104086093, LOC104109875

Regulon: LOC104095715 targets
